Organism: Pedobacter duraquae. Proteins placed by automatic annotation (unreviewed entries).

Sub-pathway: L-glutamate from L-proline
Step 2 of 2: L-glutamate gamma-semialdehyde dehydrogenase (EC 1.2.1.88). Genes: CLV32_2908 (A0A4R6IIK8)
  L-glutamate 5-semialdehyde + NAD(+) + H2O = L-glutamate + NADH + 2 H(+) [RHEA:30235]

Pathway: L-proline degradation into L-glutamate (amino-acid degradation) in Pedobacter duraquae.
